XMP biosynthesis via salvage pathway in Pseudomonas jessenii

Class: Purine metabolism. Proteins placed by automatic annotation (unreviewed entries).

Sub-pathway: XMP from xanthine
Step 1 of 1: xanthine phosphoribosyltransferase (EC 2.4.2.22). Genes: xpt (SAMN04490187_0776, A0A231GBP4), xpt (FHG55_18790, A0A5C4KW43)
  XMP + diphosphate = xanthine + 5-phospho-alpha-D-ribose 1-diphosphate [RHEA:10800]
